# Bacterial secretion system - Streptomyces fungicidicus
KEGG pathway sfug03070
Organism: Streptomyces fungicidicus (Prokaryotes > Bacteria > Actinomycetota > Streptomyces)
Genes are placed on KEGG's reference pathway by orthology. The organism may not use every step.
Only part of this genome's gene assignments is listed here.
Class: Environmental Information Processing > Membrane transport

[Genes]
secD (CNQ36_06095): preprotein translocase subunit SecD [K03072]
secF (CNQ36_06090): preprotein translocase subunit SecF [K03074]
tatC (CNQ36_06840): sec-independent protein translocase protein TatC [K03118]
yajC (CNQ36_06100): preprotein translocase subunit YajC [K03210]
CNQ36_03655: protein translocase subunit SecD [K12257]
